A KEGG organism pathway
Organism: Sciurus carolinensis (gray squirrel) (Eukaryotes > Animals > Mammals > Rodents) (part 1 of 2)
The steps and any description are KEGG's general ones. This genome's genes are matched to them by orthology.

Interactions and regulation (reference wiring, genes placed by orthology):
Protein binds Uba52 group (Uba52, Rps27a, Ubb, Ubc, 124988961 [RP-L40e], 124968641 [RP-L40e], 124980787 [RP-L40e], 124974413 [UBB_C], 124974416 [UBB_C], 124975875 [UBB_C]).
Prnp inhibits the complex of Psma6 group (Psma6, Psma2, Psma4, Psma8, Psma7, Psma5, Psma1, Psma3, Psmb6, Psmb7, Psmb3, Psmb2, Psmb5, Psmb1, Psmb4, 124988985 [PSMA7], 124986978 [PSMA3], 124991378 [PSMB2]) + Psmc2 group (Psmc2, Psmc1, Psmc4, Psmc6, Psmc3, Psmc5, Psmd2, Psmd1, Psmd3, Psmd9, Psmd12, Psmd11, Psmd6, Psmd7, Psmd13, Psmd4, Psmd14, Psmd8, Adrm1, Sem1, 124975937 [PSMC2], 124994866 [PSMC3], 124960430 [PSMD12], 124973164 [PSMD4], 124975004 [PSMD4], 124964751 [PSMD8], 124973604 [RPN13]).
Sod1 inhibits the complex of Psma6 group + Psmc2 group.
Snca inhibits the complex of Psma6 group + Psmc2 group.
Amyloid beta protein 40/Amyloid beta protein 42 inhibits the complex of Psma6 group + Psmc2 group.
Htt inhibits the complex of Psma6 group + Psmc2 group.
Tardbp indirectly activates Psma6 group.
Amyloid beta protein 40/Amyloid beta protein 42 activates Chrm1/Chrm3/Chrm5 and Grin1 group (Grin1, Grin2a, Grin2b, Grin2c, Grin2d).
Amyloid beta protein 40/Amyloid beta protein 42 indirectly activates Grm5.
Chrm1/Chrm3/Chrm5 activates Gnaq.
Gnaq activates Plcb1 group (Plcb1, Plcb3, Plcb2, Plcb4, Plcg1).
Plcb1 group activates Diacylglycerol and D-myo-Inositol 1,4,5-trisphosphate.
Diacylglycerol activates Prkca/Prkcb/Prkcg.
Prkca/Prkcb/Prkcg inhibits Trpc3.
D-myo-Inositol 1,4,5-trisphosphate activates Itpr1/Itpr2/Itpr3.
Grm5 activates Gnaq.
Acetylcholine activates Chrm1/Chrm3/Chrm5.
Sptbn2 inhibits Grm1 by phosphorylation.
Grm1 activates Gnaq.
Ube2l3 group (Ube2l3, Ube2l6, 124969269 [UBE2L3], 124963283 [UBE2L3], 124965632 [UBE2L3]) binds Uba52 group.
Prnp indirectly activates Grin1 group.
Psen1/Psen2 activates Itpr1/Itpr2/Itpr3 and Ryr1/Ryr2/Ryr3.
Vapb inhibits Atf6.
Atf6 induces expression of Ddit3, Hspa5 and Xbp1.
Uba1/Uba7/124973030 [UBE1] binds Uba52 group.
L-Glutamate activates Grm5, Grin1 group and Gria1 group (Gria1, Gria2, Gria3, Gria4).
Pdyn activates Grin1 group.
Htt has lost its interaction with Dlg4.
Dlg4 activates Grin1 group.
Prkn activates Plcb1 group.
Htt activates Itpr1/Itpr2/Itpr3.
Atxn2/Atxn2l/Atxn3 activates Itpr1/Itpr2/Itpr3.
Calcium cation activates Calml4 group (Calml4, Calm3, Calml6, Calml3, Calm2, Calm1, 124962006 [CALM], 124962112 [CALM]).
Calml4 group activates Ppp3ca group (Ppp3ca, Ppp3cb, Ppp3cc, Ppp3r1, Ppp3r2).
Ppp3ca group activates Bad by dephosphorylation.
Bad indirectly activates 124994683 [CYC] group (124994683 [CYC], 124991556 [CYC], 124991711 [CYC], 124979232 [CYC], 124961943 [CYC], 124962143 [CYC], 124962144 [CYC], 124962145 [CYC], 124962146 [CYC], 124970186 [CYC], 124980035 [CYC], 124965714 [CYC]).
124994683 [CYC] group activates Casp9.
Casp9 activates Casp3/124972492 [CASP3].
Sod1 inhibits Hspa5.
Hspa5 inhibits Atf6, Ern1 and Eif2ak3.
Ern1 activates Xbp1 and Traf2.
Traf2 activates Map3k5.
Map3k5 activates Map2k7.
Map2k7 activates Mapk9/Mapk10/Mapk8 by phosphorylation.
Xbp1 induces expression of Ddit3.
Eif2ak3 activates Eif2s1.
Eif2s1 activates Atf4.
Atf4 induces expression of Ddit3.
Snca inhibits Hspa5.
Amyloid beta protein 40/Amyloid beta protein 42 activates Cacna1b group (Cacna1b, Cacna1c, Cacna1d, Cacna1f, Cacna1s), Chrna7 and Fas.
Fas activates Fadd.
Fadd activates Casp8.
Casp8 activates Bid.
Bid activates Bax and Bak1/124988289 [BAK]/124974602 [BAK].
Prnp inhibits Cacna1b group.
Htt inhibits Stx1a.
Stx1a inhibits Cacna1b group.
Prnp inhibits Hspa5.
Htt activates Map3k10.
Map3k10 activates Map2k7 by phosphorylation.
Rotenone inhibits Ndufv1 group (Ndufv1, Ndufv2, Ndufv3, Ndufa1, Ndufa2, Ndufa3, Coxfa4, Coxfa4l2, Ndufa5, Ndufa6, Ndufa7, Ndufa8, Ndufa9, Ndufa10, Ndufab1, Ndufa11, Ndufa12, Ndufa13, Ndufb1, Ndufb2, Ndufb3, Ndufb4, Ndufb5, Ndufb6, Ndufb7, Ndufb8, Ndufb9, Ndufb10, Ndufb11, Ndufs1, Ndufs2, Ndufs3, Ndufs4, Ndufs5, Ndufs6, Ndufs7, Ndufs8, Ndufc1, Ndufc2, 124962734 [NDUFA1], 124980697 [NDUFA1], 124958341 [NDUFA4], 124989721 [NDUFA4], 124966837 [NDUFA4], 124972400 [NDUFA4], 124993505 [NDUFA5], 124985829 [NDUFA8], 124986398 [NDUFAB1], 124972499 [NDUFAB1], 124987541 [NDUFB5], 124982958 [NDUFB5], 124983344 [NDUFB5], 124981096 [NDUFC1]).
Faslg activates Fas.
1-Methyl-4-phenylpyridinium inhibits Ndufv1 group.
Pink1 inhibits Ndufv1 group.
Snca inhibits Ndufv1 group.
Tardbp inhibits Ndufv1 group.
Lrrk2 indirectly activates 124994683 [CYC] group.
Htt has lost its interaction with the complex of Hip1 + Ift57 + Casp8.
The complex of Hip1 + Ift57 + Casp8 activates Casp3/124972492 [CASP3].
Maneb inhibits 124967159 [UQCRFS1] group (124967159 [UQCRFS1], 124976441 [CYC1], 124993792 [QCR1], 124985946 [QCR2], 124969833 [QCR2], 124976494 [QCR6], 124960250 [QCR7], 124963228 [QCR7], 124986976 [QCR8], 124991001 [QCR9], 124969484 [QCR10]).
Sod1 inhibits Vdac1 and Tomm40/Tomm40l/124980274 [TOM40].
Sod1 indirectly activates Superoxide/Hydrogen peroxide.
Amyloid beta protein 40/Amyloid beta protein 42 inhibits Cox7a2l group (Cox7a2l, 124977244 [COX4], 124967440 [COX4], 124977063 [COX5A], 124959708 [COX5A], 124963339 [COX5B], 124991034 [COX6A], 124970560 [COX6A], 124966941 [COX6B], 124979836 [COX6B], 124966431 [COX6B], 124984069 [COX6C], 124979038 [COX6C], 124961590 [COX6C], 124988296 [COX7A], 124966433 [COX7A], 124994104 [COX7B], 124978951 [COX7B], 124972073 [COX7B], 124986386 [COX7C], 124986478 [COX7C], 124987029 [COX7C], 124980275 [COX7C], 124980291 [COX7C], 124959872 [COX8]).
Htt inhibits Sdha group (Sdha, Sdhb, Sdhc, Sdhd) and 124967159 [UQCRFS1] group.
Bcl2 inhibits Vdac1.
Trap1 inhibits 124994683 [CYC] group.
Apaf1 activates Casp9.
Pink1 has lost its interaction with Prkn.
Prkn has lost its interaction with Mfn1/Mfn2.
Amyloid beta protein 40/Amyloid beta protein 42 activates Ppid.
Amyloid beta protein 40/Amyloid beta protein 42 inhibits Hsd17b10.
Hsd17b10 activates Vdac1 group (Vdac1, Slc25a31, Slc25a6, Slc25a5, Slc25a4, Ppif, Vdac2, Vdac3).
Vdac1 group indirectly activates 124994683 [CYC] group.
Ppid activates Vdac1 group.
Park7 has lost its interaction with Bcl2l1.
Bcl2l1 has lost its interaction with Bax.
Bax indirectly activates 124994683 [CYC] group.
Prkn has lost its interaction with Bax.
Tnf activates Tnfrsf1a/Tnfrsf1b.
Tnfrsf1a/Tnfrsf1b activates Daxx.
Daxx activates Map3k5.
Map3k5 activates Map2k3 and Map2k6 by phosphorylation.
Map2k3 activates Mapk14 group (Mapk14, Mapk13, Mapk12, Mapk11, 124978202 [P38]) by phosphorylation.
Map2k6 activates Mapk14 group by phosphorylation.
Optn has lost its interaction with Map1lc3a group (Map1lc3a, Map1lc3c, Map1lc3b, 124960323 [MAP1LC]).
Nefl inhibits Kif5b group (Kif5b, Kif5c, Kif5a, Klc2, Klc4, Klc1, Klc3).
The complex of Tbk1 + Tank activates Smcr8 by phosphorylation.
The complex of Tbk1 + Tank has lost its interaction with Sqstm1.
Sqstm1 has lost its interaction with Map1lc3a group.
Rab1a has lost its interaction with C9orf72.
C9orf72 has lost its interaction with the complex of Ulk1/Ulk2/124985429 [ULK2] + Atg13 + Atg101.
The complex of Ulk1/Ulk2/124985429 [ULK2] + Atg13 + Atg101 activates the complex of Becn2/Becn1 + Pik3r4 by phosphorylation.
Ambra1 activates Becn2/Becn1 by phosphorylation.
Htt inhibits Becn2/Becn1.
Atxn3 has lost its interaction with Becn2/Becn1.
Als2 has lost its interaction with Rab5a/124970797 [RAB5A].
Als2 binds Rac1/124971456 [RAC1].
Psen1 activates Gsk3b.
Gsk3b inhibits Kif5b group by phosphorylation.
Nefm inhibits Kif5b group.
Nefh inhibits Kif5b group.
Mtor inhibits Ulk1/Ulk2/124985429 [ULK2].
Atg101 activates Rb1cc1 by phosphorylation.
The complex of Becn2/Becn1 + Pik3r4 + Nrbf2 + Pik3c3 + Atg14 activates 1-Phosphatidyl-1D-myo-inositol 3-phosphate.
1-Phosphatidyl-1D-myo-inositol 3-phosphate activates Wipi2/Wipi1 and Zfyve1.
Atg2a/Atg2b binds Wipi2/Wipi1.
Calcium cation activates Ppp3ca group and Capn1/Capn2.
Capn1/Capn2 activates Cdk5r1.
Ppp3ca group activates Gsk3b.
Gsk3b activates Mapt by phosphorylation.
Mapt inhibits Tuba4a group (Tuba4a, Tubal3, Tuba1a, Tuba8, 124990413 [TUBA], 124990575 [TUBA], 124990878 [TUBA], 124992512 [TUBA], 124978858 [TUBA], 124961678 [TUBA], 124982222 [TUBA]) and Tubb group (Tubb, Tubb4a, Tubb1, Tubb4b, Tubb6, Tubb3, 124986665 [TUBB], 124988155 [TUBB], 124989446 [TUBB], 124989671 [TUBB], 124990586 [TUBB]).
Calml4 group activates Camk2g group (Camk2g, Camk2a, Camk2d, Camk2b).
Camk2g group activates Mapt by phosphorylation.
Cdk5r1 activates Mapt by phosphorylation.
Prnp activates Gsk3b and Csnk2a2/Csnk2a1/Csnk2b.
Csnk2a2/Csnk2a1/Csnk2b inhibits Kif5b group by phosphorylation.
Htt activates Mapk9/Mapk10/Mapk8.
Mapk9/Mapk10/Mapk8 inhibits Kif5b group by phosphorylation.
Fzd1 group (Fzd1, Fzd7, Fzd2, Fzd3, Fzd4, Fzd5, Fzd8, Fzd6, Fzd10, Fzd9) activates Dvl3/Dvl1/Dvl2.
Dvl3/Dvl1/Dvl2 inhibits Gsk3b.
Gsk3b inhibits Ctnnb1 by phosphorylation.
Cdk5 activates Mapt by phosphorylation.
Sod1 inhibits Dnah5 group (Dnah5, Dnah8, Dnah11, Dnah1, Dnah17, Dnah12, Dnah3, Dnah9, Dnah7, Dnah2, Dnali1, Dnai1, Dnai2, Dnal1, Dnal4, 124991529 [DNAH], 124962941 [DNAH]).
Amyloid beta protein 40/Amyloid beta protein 42 activates Ager.
Amyloid beta protein 40/Amyloid beta protein 42 indirectly activates Dkk1/Dkk2/Dkk4.
Dkk1/Dkk2/Dkk4 inhibits Wnt1 group (Wnt1, Wnt2b, Wnt2, Wnt3, Wnt3a, Wnt4, Wnt5a, Wnt5b, Wnt6, Wnt7a, Wnt7b, Wnt8b, Wnt8a, Wnt9b, Wnt9a, Wnt10a, Wnt10b, Wnt11, Wnt16).
Wnt1 group activates the complex of Lrp5/Lrp6 + Fzd1 group.
Ager activates Hras group (Hras, Kras, Nras, 124991017 [KRAS]) and Nox1/Cybb/Nox4.
Nox1/Cybb/Nox4 activates Superoxide.
Superoxide activates Rela/Nfkb1.
Rela/Nfkb1 induces expression of Nos2, Ptgs2, Tnf, Il6, Il1a and Csf1.
Hras group activates Araf/Braf/Raf1.
Araf/Braf/Raf1 activates Map2k1/Map2k2 by phosphorylation.
Map2k1/Map2k2 activates Mapk1/Mapk3 by phosphorylation.
[Protein]-N(epsilon)-(carboxymethyl)lysine/[Protein]-N(epsilon)-(carboxyethyl)lysine/[Protein]-pyrraline activates Ager.

Genes:
App (124993088): amyloid-beta precursor protein isoform X1 [K04520]
Mapt (124980973): microtubule-associated protein tau isoform X1 [K04380]
Snca (124994728): alpha-synuclein [K04528]
Tardbp (124991957): TAR DNA-binding protein 43 [K23600]
Fus (124970068): RNA-binding protein FUS [K13098]
Sod1 (124992482): superoxide dismutase [Cu-Zn] [K04565; EC 1.15.1.1]
Atxn2 (124990900): LOW QUALITY PROTEIN: ataxin-2-like [K23625]
Atxn2l (124970572): ataxin-2-like protein isoform X1 [K23625]
Htt (124994030): huntingtin isoform X1 [K04533]
Atxn1 (124988312): ataxin-1 [K23616]
Atxn1l (124966591): ataxin-1-like isoform X1 [K23616]
Atxn3 (124977157): ataxin-3 isoform X1 [K11863; EC 3.4.22.-]
Prnp (124977490): major prion protein [K05634]
Chrm1 (124958827): muscarinic acetylcholine receptor M1 [K04129]
Chrm3 (124962023): muscarinic acetylcholine receptor M3 [K04131]
Chrm5 (124970388): muscarinic acetylcholine receptor M5 [K04133]
Sptbn2 (124958385): spectrin beta chain, non-erythrocytic 2 isoform X1 [K23932]
Grm1 (124989681): metabotropic glutamate receptor 1 isoform X1 [K04603]
Grm5 (124958602): metabotropic glutamate receptor 5 [K04604]
Gnaq (124964255): guanine nucleotide-binding protein G(q) subunit alpha [K04634]
Prkn (124987958): E3 ubiquitin-protein ligase parkin isoform X1 [K04556; EC 2.3.2.31]
Plcb1 (124976705): 1-phosphatidylinositol 4,5-bisphosphate phosphodiesterase beta-1 isoform X1 [K05858; EC 3.1.4.11]
Plcb3 (124959812): 1-phosphatidylinositol 4,5-bisphosphate phosphodiesterase beta-3 isoform X1 [K05858; EC 3.1.4.11]
Plcb2 (124977474): 1-phosphatidylinositol 4,5-bisphosphate phosphodiesterase beta-2 isoform X1 [K05858; EC 3.1.4.11]
Plcb4 (124972679): 1-phosphatidylinositol 4,5-bisphosphate phosphodiesterase beta-4 isoform X1 [K05858; EC 3.1.4.11]
Plcg1 (124977089): 1-phosphatidylinositol 4,5-bisphosphate phosphodiesterase gamma-1 [K01116; EC 3.1.4.11]
Prkca (124979014): protein kinase C alpha type isoform X1 [K02677; EC 2.7.11.13]
Prkcb (124970211): LOW QUALITY PROTEIN: protein kinase C beta type-like [K19662; EC 2.7.11.13]
Prkcg (124967611): protein kinase C gamma type [K19663; EC 2.7.11.13]
Trpc3 (124994631): transient receptor potential cation channel subfamily C member 3 [K04966]
Sigmar1 (124965028): sigma non-opioid intracellular receptor 1 isoform X1 [K20719]
Itpr1 (124970932): inositol 1,4,5-trisphosphate receptor type 1 isoform X1 [K04958]
Itpr2 (124983533): inositol 1,4,5-triphosphate receptor type 2 [K04959]
Itpr3 (124988553): inositol 1,4,5-trisphosphate receptor type 3 [K04960]
Ryr1 (124966810): ryanodine receptor 1 isoform X1 [K04961]
Ryr2 (124961919): ryanodine receptor 2 [K04962]
Ryr3 (124976404): ryanodine receptor 3 [K04963]
Pdyn (124971818): proenkephalin-B-like [K15840]
Dlg4 (124981029): disks large homolog 4 isoform X1 [K11828]
Grin1 (124964369): glutamate receptor ionotropic, NMDA 1 [K05208]
Grin2a (124970656): glutamate receptor ionotropic, NMDA 2A [K05209]
Grin2b (124983215): glutamate receptor ionotropic, NMDA 2B [K05210]
Grin2c (124979849): glutamate receptor ionotropic, NMDA 2C [K05211]
Grin2d (124966828): glutamate receptor ionotropic, NMDA 2D [K05212]
Gria1 (124986940): glutamate receptor 1 isoform X1 [K05197]
Gria2 (124994514): glutamate receptor 2 isoform X1 [K05198]
Gria3 (124971795): glutamate receptor 3 isoform X1 [K05199]
Gria4 (124958112): glutamate receptor 4 isoform X1 [K05200]
Cacna1b (124964767): voltage-dependent calcium channel N type alpha-1B [K04849]
Cacna1c (124982084): voltage-dependent calcium channel L type alpha-1C [K04850]
Cacna1d (124968359): voltage-dependent calcium channel L type alpha-1D [K04851]
Cacna1f (124971751): voltage-dependent calcium channel L type alpha-1F [K04853]
Cacna1s (124961645): voltage-dependent calcium channel L type alpha-1S [K04857]
Stx1a (124970311): syntaxin-1A isoform X1 [K04560]
Chrna7 (124976997): nicotinic acetylcholine receptor alpha-7 [K04809]
Atp2a2 (124990126): sarcoplasmic/endoplasmic reticulum calcium ATPase 2 [K05853; EC 7.2.2.10]
Atp2a1 (124969905): sarcoplasmic/endoplasmic reticulum calcium ATPase 1 [K05853; EC 7.2.2.10]
Atp2a3 (124980515): sarcoplasmic/endoplasmic reticulum calcium ATPase 3 isoform X1 [K05853; EC 7.2.2.10]
Psen1 (124976090): presenilin-1 isoform X1 [K04505; EC 3.4.23.-]
Psen2 (124962040): presenilin-2 isoform X1 [K04522; EC 3.4.23.-]
Derl1 (124995293): derlin-1 [K11519]
Vcp (124964729): transitional endoplasmic reticulum ATPase [K13525]
124988961: ubiquitin-60S ribosomal protein L40-like [K02927]
Uba52 (124968426): ubiquitin-60S ribosomal protein L40 [K02927]
124968641: ubiquitin-like [K02927]
124980787: ubiquitin-like [K02927]
Rps27a (124963395): ubiquitin-40S ribosomal protein S27a [K02977]
Ubb (124980729): polyubiquitin-B [K08770]
124974413: polyubiquitin-B-like [K08770]
124974416: polyubiquitin-like [K08770]
124975875: polyubiquitin-like [K08770]
Ubc (124991900): polyubiquitin-C [K08770]
Psma6 (124971341): proteasome subunit alpha type-6 [K02730; EC 3.4.25.1]
Psma2 (124991689): proteasome subunit alpha type-2 [K02726; EC 3.4.25.1]
Psma4 (124978206): proteasome subunit alpha type-4 [K02728; EC 3.4.25.1]
124988985: proteasome subunit alpha type-7-like [K02731; EC 3.4.25.1]
Psma8 (124965646): proteasome subunit alpha type-7-like [K02731; EC 3.4.25.1]
Psma7 (124976222): proteasome subunit alpha type-7 isoform X1 [K02731; EC 3.4.25.1]
Psma5 (124964531): proteasome subunit alpha type-5 isoform X1 [K02729; EC 3.4.25.1]
Psma1 (124960605): proteasome subunit alpha type-1 [K02725; EC 3.4.25.1]
124986978: LOW QUALITY PROTEIN: proteasome subunit alpha type-3-like [K02727; EC 3.4.25.1]
Psma3 (124977179): proteasome subunit alpha type-3 [K02727; EC 3.4.25.1]
Psmb6 (124980525): proteasome subunit beta type-6 [K02738; EC 3.4.25.1]
Psmb7 (124964184): proteasome subunit beta type-7 [K02739; EC 3.4.25.1]
Psmb3 (124981343): proteasome subunit beta type-3 [K02735; EC 3.4.25.1]
124991378: LOW QUALITY PROTEIN: proteasome subunit beta type-2-like [K02734; EC 3.4.25.1]
Psmb2 (124962291): proteasome subunit beta type-2 [K02734; EC 3.4.25.1]
Psmb5 (124978282): proteasome subunit beta type-5 [K02737; EC 3.4.25.1]
Psmb1 (124989624): proteasome subunit beta type-1 [K02732; EC 3.4.25.1]
Psmb4 (124959256): proteasome subunit beta type-4 [K02736; EC 3.4.25.1]
Psmc2 (124991795): 26S proteasome regulatory subunit T1 [K03061]
124975937: 26S proteasome regulatory subunit T1 [K03061]
Psmc1 (124977836): 26S proteasome regulatory subunit T2 [K03062]
Psmc4 (124966865): 26S proteasome regulatory subunit T3 [K03063]
Psmc6 (124977927): 26S proteasome regulatory subunit T4 [K03064]
124994866: 26S proteasome regulatory subunit T5 [K03065]
Psmc3 (124995331): 26S proteasome regulatory subunit T5 [K03065]
Psmc5 (124979791): 26S proteasome regulatory subunit T6 [K03066]
Psmd2 (124992732): 26S proteasome regulatory subunit N1 [K03028]
Psmd1 (124979673): 26S proteasome regulatory subunit N2 [K03032]
Psmd3 (124980991): 26S proteasome regulatory subunit N3 [K03033]
Psmd9 (124991897): 26S proteasome regulatory subunit N4 [K06693]
124960430: 26S proteasome regulatory subunit N5 [K03035]
Psmd12 (124980492): 26S proteasome regulatory subunit N5 [K03035]
Psmd11 (124981390): 26S proteasome regulatory subunit N6 [K03036]
Psmd6 (124968854): 26S proteasome regulatory subunit N7 [K03037]
Psmd7 (124967565): 26S proteasome regulatory subunit N8 [K03038]
Psmd13 (124958474): 26S proteasome regulatory subunit N9 [K03039]
Psmd4 (124982161): 26S proteasome regulatory subunit N10 [K03029]
124973164: 26S proteasome regulatory subunit N10 [K03029]
124975004: 26S proteasome regulatory subunit N10 [K03029]
Psmd14 (124980521): 26S proteasome non-ATPase regulatory subunit 14 [K03030]
Psmd8 (124966972): 26S proteasome regulatory subunit N12 [K03031]
124964751: 26S proteasome regulatory subunit N12 [K03031]
Adrm1 (124976847): 26S proteasome regulatory subunit N13 [K06691]
124973604: 26S proteasome regulatory subunit N13 [K06691]
Sem1 (124983588): 26S proteasome complex subunit SEM1 [K10881]
Uchl1 (124994651): ubiquitin carboxyl-terminal hydrolase isozyme L1 isoform X1 [K05611; EC 3.4.19.12]
Uba1 (124972450): ubiquitin-like modifier-activating enzyme 1 [K03178; EC 6.2.1.45]
124973030: ubiquitin-like modifier-activating enzyme 1 isoform X1 [K03178; EC 6.2.1.45]
Uba7 (124992897): ubiquitin-like modifier-activating enzyme 7 isoform X1 [K10698; EC 6.2.1.45]
Ube2l3 (124991040): ubiquitin-conjugating enzyme E2 L3 isoform X1 [K04552; EC 2.3.2.23]
124969269: ubiquitin-conjugating enzyme E2 L3-like [K04552; EC 2.3.2.23]
124963283: ubiquitin-conjugating enzyme E2 L3-like [K04552; EC 2.3.2.23]
124965632: ubiquitin-conjugating enzyme E2 L3-like isoform X1 [K04552; EC 2.3.2.23]
Ube2l6 (124958349): ubiquitin/ISG15-conjugating enzyme E2 L6-like isoform X1 [K04553; EC 2.3.2.23]
Ube2j2 (124958898): ubiquitin-conjugating enzyme E2 J2 [K04554; EC 2.3.2.23]
Ube2j1 (124989000): ubiquitin-conjugating enzyme E2 J1 [K10578; EC 2.3.2.23]
124986490: ubiquitin-conjugating enzyme E2 G2-like [K04555; EC 2.3.2.23]
Ube2g2 (124992606): uncharacterized protein LOC124992606 isoform X1 [K04555; EC 2.3.2.23]
Ube2g1 (124980010): ubiquitin-conjugating enzyme E2 G1 [K10575; EC 2.3.2.23]
Gpr37 (124991922): prosaposin receptor [K04243]
Septin5 (124990882): septin-5 isoform X1 [K04557]
Sncaip (124987238): synphilin-1 [K04558]
Hspa5 (124964798): endoplasmic reticulum chaperone BiP [K09490; EC 5.6.1.10]
Vapb (124976087): vesicle-associated membrane protein-associated protein B/C [K10707]
Atf6 (124986518): cyclic AMP-dependent transcription factor ATF-6 alpha [K09054]
Ddit3 (124983170): DNA damage-inducible transcript 3 [K04452]
Xbp1 (124991760): X box-binding protein 1 [K09027]
Ern1 (124979930): serine/threonine-protein kinase/endoribonuclease IRE1 isoform X1 [K08852; EC 2.7.11.1, 3.1.26.-]
Traf2 (124964641): TNF receptor-associated factor 2 isoform X1 [K03173; EC 2.3.2.27]
Map3k5 (124988565): mitogen-activated protein kinase kinase kinase 5 isoform X1 [K04426; EC 2.7.11.25]
Map2k7 (124968601): dual specificity mitogen-activated protein kinase kinase 7 isoform X1 [K04431; EC 2.7.12.2]
Mapk9 (124986765): mitogen-activated protein kinase 9 isoform X1 [K04440; EC 2.7.11.24]
Mapk10 (124994121): mitogen-activated protein kinase 10 isoform X1 [K04440; EC 2.7.11.24]
Mapk8 (124984745): mitogen-activated protein kinase 8 isoform X1 [K04440; EC 2.7.11.24]
Map3k10 (124967089): mitogen-activated protein kinase kinase kinase 10 [K04418; EC 2.7.11.25]
Eif2ak3 (124975124): eukaryotic translation initiation factor 2-alpha kinase 3-like isoform X1 [K08860; EC 2.7.11.1]
Eif2s1 (124976810): translation initiation factor 2 subunit 1 [K03237]
Atf4 (124984025): cyclic AMP-dependent transcription factor ATF-4 [K04374]
Slc6a3 (124987217): solute carrier family 6 (neurotransmitter transporter, dopamine) member 3 [K05036]
Pink1 (124983421): serine/threonine-protein kinase PINK1, mitochondrial-like [K05688; EC 2.7.11.1]
Ndufv1 (124960411): NADH dehydrogenase [ubiquinone] flavoprotein 1, mitochondrial [K03942; EC 7.1.1.2]
Ndufv2 (124965286): NADH dehydrogenase [ubiquinone] flavoprotein 2, mitochondrial [K03943; EC 7.1.1.2]
Ndufv3 (124993284): NADH dehydrogenase (ubiquinone) flavoprotein 3 [K03944]
124962734: NADH dehydrogenase (ubiquinone) 1 alpha subcomplex subunit 1 [K03945]
124980697: NADH dehydrogenase (ubiquinone) 1 alpha subcomplex subunit 1 [K03945]
Ndufa1 (124971899): NADH dehydrogenase (ubiquinone) 1 alpha subcomplex subunit 1 [K03945]
Ndufa2 (124986769): NADH dehydrogenase (ubiquinone) 1 alpha subcomplex subunit 2 [K03946]
Ndufa3 (124967150): NADH dehydrogenase (ubiquinone) 1 alpha subcomplex subunit 3 [K03947]
124958341: NADH dehydrogenase (ubiquinone) 1 alpha subcomplex subunit 4 [K03948]
124989721: NADH dehydrogenase (ubiquinone) 1 alpha subcomplex subunit 4 [K03948]
Coxfa4 (124991046): NADH dehydrogenase (ubiquinone) 1 alpha subcomplex subunit 4 [K03948]
124966837: NADH dehydrogenase (ubiquinone) 1 alpha subcomplex subunit 4 [K03948]
124972400: NADH dehydrogenase (ubiquinone) 1 alpha subcomplex subunit 4 [K03948]
Coxfa4l2 (124983813): NADH dehydrogenase (ubiquinone) 1 alpha subcomplex subunit 4 [K03948]
124993505: NADH dehydrogenase (ubiquinone) 1 alpha subcomplex subunit 5 [K03949]
Ndufa5 (124991763): NADH dehydrogenase (ubiquinone) 1 alpha subcomplex subunit 5 [K03949]
Ndufa6 (124982312): NADH dehydrogenase (ubiquinone) 1 alpha subcomplex subunit 6 [K03950]
Ndufa7 (124968718): NADH dehydrogenase (ubiquinone) 1 alpha subcomplex subunit 7 [K03951]
124985829: NADH dehydrogenase (ubiquinone) 1 alpha subcomplex subunit 8 [K03952]
Ndufa8 (124964968): NADH dehydrogenase (ubiquinone) 1 alpha subcomplex subunit 8 [K03952]
Ndufa9 (124983572): NADH dehydrogenase (ubiquinone) 1 alpha subcomplex subunit 9 [K03953]
Ndufa10 (124979118): NADH dehydrogenase (ubiquinone) 1 alpha subcomplex subunit 10 [K03954]
124986398: NADH dehydrogenase (ubiquinone) 1 alpha/beta subcomplex 1, acyl-carrier protein [K03955]
Ndufab1 (124970777): NADH dehydrogenase (ubiquinone) 1 alpha/beta subcomplex 1, acyl-carrier protein [K03955]
124972499: NADH dehydrogenase (ubiquinone) 1 alpha/beta subcomplex 1, acyl-carrier protein [K03955]
Ndufa11 (124968683): NADH dehydrogenase (ubiquinone) 1 alpha subcomplex subunit 11 [K03956]
Ndufa12 (124983083): NADH dehydrogenase (ubiquinone) 1 alpha subcomplex subunit 12 [K11352]
Ndufa13 (124967816): NADH dehydrogenase (ubiquinone) 1 alpha subcomplex subunit 13 [K11353]
Ndufb1 (124977589): NADH dehydrogenase (ubiquinone) 1 beta subcomplex subunit 1 [K03957]
Ndufb2 (124990972): NADH dehydrogenase (ubiquinone) 1 beta subcomplex subunit 2 [K03958]
Ndufb3 (124980197): NADH dehydrogenase (ubiquinone) 1 beta subcomplex subunit 3 [K03959]
Ndufb4 (124992578): NADH dehydrogenase (ubiquinone) 1 beta subcomplex subunit 4 [K03960]
Ndufb5 (124992876): NADH dehydrogenase (ubiquinone) 1 beta subcomplex subunit 5 [K03961]
124987541: NADH dehydrogenase (ubiquinone) 1 beta subcomplex subunit 5 [K03961]
124982958: NADH dehydrogenase (ubiquinone) 1 beta subcomplex subunit 5 [K03961]
124983344: NADH dehydrogenase (ubiquinone) 1 beta subcomplex subunit 5 [K03961]
Ndufb6 (124964468): NADH dehydrogenase (ubiquinone) 1 beta subcomplex subunit 6 [K03962]
Ndufb7 (124968580): NADH dehydrogenase (ubiquinone) 1 beta subcomplex subunit 7 [K03963]
Ndufb8 (124984628): NADH dehydrogenase (ubiquinone) 1 beta subcomplex subunit 8 [K03964]
Ndufb9 (124962972): NADH dehydrogenase (ubiquinone) 1 beta subcomplex subunit 9 [K03965]
Ndufb10 (124970425): NADH dehydrogenase (ubiquinone) 1 beta subcomplex subunit 10 [K03966]

The pathway described above: Pathways of neurodegeneration - multiple diseases - Sciurus carolinensis (gray squirrel)
KEGG pathway ncar05022
Class: Human Diseases > Neurodegenerative disease

Neurodegeneration is generally defined as progressive, irreversible loss of neurons, which may affect either the peripheral or central nervous system (CNS). Neurodegenerative diseases (NDs) include highly debilitating illnesses, such as Alzheimer (AD), Parkinson disease (PD), amyotrophic lateral sclerosis, Huntington disease, spinocerebellar ataxias, and prion diseases (PrD). The hallmark event, which is thought to be at the root of these diseases, is the progressive accumulation of misfolded protein aggregates. Major basic processes include abnormal protein dynamics due to deficiency of the ubiquitin-proteosome-autophagy system, oxidative stress and free radical formation, endoplasmic reticulum stress, mitochondrial dysfunction and (secondary) disruptions of axonal transport.
